Entner-Doudoroff pathway III (semi-phosphorylative) in Saccharina latissima
Subsystem of 16bestgem Saccharina latissima FEMALE, a genome-scale metabolic model of Saccharina latissima. It holds 5 reactions and 28 genes.

1. 2-Phospho-D-glycerate hydro-lyase
   2-phospho-D-glycerate <-> phosphoenolpyruvate + H2O  (cytosol)
   Genes: (S_latissima_F_contig1728_4737_1) or (S_latissima_F_contig852_16417_1) or (S_latissima_F_contig3633_10522_1) or (S_latissima_F_contig714_15008_1)

2. ATP:pyruvate O2-phosphotransferase
   H+ + phosphoenolpyruvate + ADP -> pyruvate + ATP  (cytosol)
   Genes: (S_latissima_F_contig1987_5863_1) or (S_latissima_F_contig3892_10900_1) or (S_latissima_F_contig340_10161_1) or (S_latissima_F_contig2708_8459_1) or (S_latissima_F_contig1409_2996_1)

3. 2-Phospho-D-glycerate 2,3-phosphomutase
   2-phospho-D-glycerate <-> 3-phospho-D-glycerate  (cytosol)
   Genes: (S_latissima_F_contig869_16549_1) or (S_latissima_F_contig122_1711_1) or (S_latissima_F_contig766_15516_1) or (S_latissima_F_contig8_15874_1 and S_latissima_F_contig412_11336_1) or (S_latissima_F_contig140_2959_1) or (S_latissima_F_contig412_11336_1) or (S_latissima_F_contig278_8630_1) or (S_latissima_F_contig241_7569_1) or (S_latissima_F_contig113_1073_1) or (S_latissima_F_contig1765_4887_1) or (S_latissima_F_contig1451_3298_1) or (S_latissima_F_contig376_10701_1)

4. D-Glucono-1,5-lactone lactonohydrolase
   D-glucono-1,5-lactone + H2O -> H+ + D-gluconate  (cytosol)
   Genes: (S_latissima_F_contig949_17221_1) or (S_latissima_F_contig1376_2796_1) or (S_latissima_F_contig89_16728_1) or (S_latissima_F_contig1376_2796_1 and S_latissima_F_contig1058_491_1) or (S_latissima_F_contig1781_4967_1) or (S_latissima_F_contig86_16474_1)

5. 2-dehydro-3-deoxy-D-gluconate-6-phosphate
   2-dehydro-3-deoxy-D-gluconate 6-phosphate -> D-glyceraldehyde 3-phosphate + pyruvate  (cytosol)
   Genes: S_latissima_F_contig1157_1265_1